Polyunsaturated fatty acid biosynthesis in Loxodonta africana

Class: Lipid metabolism. Proteins placed by automatic annotation (unreviewed entries).

Member: very-long-chain 3-oxoacyl-CoA synthase (EC 2.3.1.199). Genes: ELOVL2 (G3TAR9)
  a very-long-chain acyl-CoA + malonyl-CoA + H(+) = a very-long-chain 3-oxoacyl-CoA + CO2 + CoA [RHEA:32727]
Member: very-long-chain 3-oxoacyl-CoA synthase (EC 2.3.1.199). Genes: ELOVL5 (G3TK02)
  a very-long-chain acyl-CoA + malonyl-CoA + H(+) = a very-long-chain 3-oxoacyl-CoA + CO2 + CoA [RHEA:32727]
  (5Z,8Z,11Z,14Z)-eicosatetraenoyl-CoA + malonyl-CoA + H(+) = (7Z,10Z,13Z,16Z)-3-oxodocosatetraenoyl-CoA + CO2 + CoA [RHEA:36475]
  (9Z)-octadecenoyl-CoA + malonyl-CoA + H(+) = 3-oxo-(11Z)-eicosenoyl-CoA + CO2 + CoA [RHEA:36511]
  (9Z,12Z,15Z)-octadecatrienoyl-CoA + malonyl-CoA + H(+) = (11Z,14Z,17Z)-3-oxoeicosatrienoyl-CoA + CO2 + CoA [RHEA:36523]
  (9Z,12Z)-octadecadienoyl-CoA + malonyl-CoA + H(+) = (11Z,14Z)-3-oxoicosa-11,14-dienoyl-CoA + CO2 + CoA [RHEA:36503]
  (11Z)-octadecenoyl-CoA + malonyl-CoA + H(+) = 3-oxo-(13Z)-eicosenoyl-CoA + CO2 + CoA [RHEA:39679]
  (6Z,9Z,12Z,15Z)-octadecatetraenoyl-CoA + malonyl-CoA + H(+) = 3-oxo-(8Z,11Z,14Z,17Z)-eicosatetraenoyl-CoA + CO2 + CoA [RHEA:35391]
  (6Z,9Z,12Z)-octadecatrienoyl-CoA + malonyl-CoA + H(+) = 3-oxo-(8Z,11Z,14Z)-eicosatrienoyl-CoA + CO2 + CoA [RHEA:35379]
  (9Z)-hexadecenoyl-CoA + malonyl-CoA + H(+) = 3-oxo-(11Z)-octadecenoyl-CoA + CO2 + CoA [RHEA:39675]
Member: acyl-CoA (8-3)-desaturase (EC 1.14.19.44). Genes: ENSLAFG00000031402.1 (G3UG72)
  (8Z,11Z,14Z,17Z)-eicosatetraenoyl-CoA + 2 Fe(II)-[cytochrome b5] + O2 + 2 H(+) = (5Z,8Z,11Z,14Z,17Z)-eicosapentaenoyl-CoA + 2 Fe(III)-[cytochrome b5] + 2 H2O [RHEA:46420]
  (8Z,11Z,14Z)-eicosatrienoyl-CoA + 2 Fe(II)-[cytochrome b5] + O2 + 2 H(+) = (5Z,8Z,11Z,14Z)-eicosatetraenoyl-CoA + 2 Fe(III)-[cytochrome b5] + 2 H2O [RHEA:46424]
  (11E)-octadecenoyl-CoA + 2 Fe(II)-[cytochrome b5] + O2 + 2 H(+) = (5Z,11E)-octadecadienoyl-CoA + 2 Fe(III)-[cytochrome b5] + 2 H2O [RHEA:46060]
Member: acyl-CoA 6-desaturase (EC 1.14.19.3). Genes: FADS2 (G3SV00)
  (9Z,12Z,15Z)-octadecatrienoyl-CoA + 2 Fe(II)-[cytochrome b5] + O2 + 2 H(+) = (6Z,9Z,12Z,15Z)-octadecatetraenoyl-CoA + 2 Fe(III)-[cytochrome b5] + 2 H2O [RHEA:47144]
  (9Z,12Z)-octadecadienoyl-CoA + 2 Fe(II)-[cytochrome b5] + O2 + 2 H(+) = (6Z,9Z,12Z)-octadecatrienoyl-CoA + 2 Fe(III)-[cytochrome b5] + 2 H2O [RHEA:47140]
  (11E)-octadecenoyl-CoA + 2 Fe(II)-[cytochrome b5] + O2 + 2 H(+) = (6Z,11E)-octadecadienoyl-CoA + 2 Fe(III)-[cytochrome b5] + 2 H2O [RHEA:46064]
  (11Z,14Z,17Z)-eicosatrienoyl-CoA + 2 Fe(II)-[cytochrome b5] + O2 + 2 H(+) = (8Z,11Z,14Z,17Z)-eicosatetraenoyl-CoA + 2 Fe(III)-[cytochrome b5] + 2 H2O [RHEA:39571]
  (9Z,12Z,15Z,18Z,21Z)-tetracosapentaenoyl-CoA + 2 Fe(II)-[cytochrome b5] + O2 + 2 H(+) = (6Z,9Z,12Z,15Z,18Z,21Z)-tetracosahexaenoyl-CoA + 2 Fe(III)-[cytochrome b5] + 2 H2O [RHEA:36999]
  (11Z,14Z)-eicosadienoyl-CoA + 2 Fe(II)-[cytochrome b5] + O2 + 2 H(+) = (8Z,11Z,14Z)-eicosatrienoyl-CoA + 2 Fe(III)-[cytochrome b5] + 2 H2O [RHEA:39567]
Other members. Genes: ENSLAFG00000020733.2 (G3TLW4)
